Glycogen biosynthesis in Puccinia striiformis

Class: Glycan biosynthesis. Proteins placed by automatic annotation (unreviewed entries).

Member: glycogen(starch) synthase (EC 2.4.1.11). Genes: PSTT_06161 (A0A2S4VL73), PSHT_02908 (A0A2S4WH15)
  [(1->4)-alpha-D-glucosyl](n) + UDP-alpha-D-glucose = [(1->4)-alpha-D-glucosyl](n+1) + UDP + H(+) [RHEA:18549]
Other members. Genes: PSTT_08019 (A0A2S4VE45)
